MapMan bin: Nutrient uptake > nitrogen assimilation > glutamate deamination > glutamate dehydrogenase
Species: Arabidopsis thaliana
Database: MapMan bin assignment (PLAZA 5.0)
Identifier: 25.1.5.1
Parent bin: Nutrient uptake > nitrogen assimilation > glutamate deamination

Genes assigned to this bin (4):
GDH2, GDH1, GDH3, AT1G51720
